# Amino acid metabolism > biosynthesis > shikimate family > phenylalanine and tyrosine > chorismate mutase

Organism: Chenopodium quinoa
Source: MapMan bin assignment (PLAZA 5.0)

Genes assigned to this bin (4):
AUR62023047, AUR62034460, LOC110705655, LOC110735052

Identifier: 4.1.5.2.1
Parent bin: Amino acid metabolism > biosynthesis > shikimate family > phenylalanine and tyrosine
